One subsystem of EMBL GEMs Thalassobacillus devorans MSP14, a genome-scale metabolic model of Thalassobacillus devorans MSP14: 22 reactions and 32 genes.
The model file names no subsystems; reactions are grouped by the subsystem or pathway that their identifiers have in BiGG, VMH, KEGG or MetaCyc, so a group may be only a fragment of its pathway.

1. Alcohol dehydrogenase (ethanol, NADP), EC 1.1.1.1, 1.1.1.184, 1.1.1.2
   Ethanol + NADP+ <-> Acetaldehyde + H+ + NADPH  (cytosol)
   Genes: WP_028785075.1

2. Enolase, EC 4.2.1.11
   D-Glycerate 2-phosphate <-> H2O + Phosphoenolpyruvate  (cytosol)
   Genes: WP_028783680.1

3. Pyruvate kinase, EC 2.7.1.40
   ADP + H+ + Phosphoenolpyruvate -> ATP + Pyruvate  (cytosol)
   Genes: WP_037985758.1

4. L-lactate dehydrogenase, EC 1.1.1.27
   L-Lactate + NAD+ <-> H+ + NADH + Pyruvate  (cytosol)
   Genes: WP_028783215.1

5. Pyruvate dehydrogenase, EC 2.3.1.12
   CoA + NAD+ + Pyruvate -> Acetyl-CoA + CO2 + NADH  (cytosol)
   Genes: (WP_028782621.1 and WP_028782622.1 and WP_028782623.1) or (WP_028782620.1 and WP_028782621.1 and WP_028782622.1 and WP_028782623.1)

6. Phosphoenolpyruvate synthase, EC 2.7.9.2
   ATP + H2O + Pyruvate -> AMP + 2 H+ + Phosphoenolpyruvate + Phosphate  (cytosol)
   Genes: WP_028783885.1

7. Glycine-cleavage complex, EC 1.8.1.4
   NAD+ + Dihydrolipolprotein -> H+ + NADH + Lipoylprotein  (cytosol)
   Genes: WP_028782623.1

8. Phosphoglycerate mutase, EC 5.4.2.12
   D-Glycerate 2-phosphate <-> 3-Phospho-D-glycerate  (cytosol)
   Genes: WP_028782958.1 or WP_051353047.1 or WP_051353314.1

9. Fructose-bisphosphate aldolase, EC 4.1.2.13
   D-Fructose 1,6-bisphosphate <-> Dihydroxyacetone phosphate + Glyceraldehyde 3-phosphate  (cytosol)
   Genes: WP_028784129.1 or WP_028784418.1

10. Triose-phosphate isomerase, EC 5.3.1.1
   Dihydroxyacetone phosphate <-> Glyceraldehyde 3-phosphate  (cytosol)
   Genes: WP_028783682.1

11. Glyceraldehyde-3-phosphate dehydrogenase, EC 1.2.1.59
   Glyceraldehyde 3-phosphate + NAD+ + Phosphate <-> 3-Phospho-D-glyceroyl phosphate + H+ + NADH  (cytosol)
   Genes: WP_028783684.1

12. Glyceraldehyde-3-phosphate dehydrogenase (NAD(P)+) (phosphorylating), EC 1.2.1.59
   3-Phospho-D-glyceroyl phosphate + H+ + NADPH -> Glyceraldehyde 3-phosphate + NADP+ + Phosphate  (cytosol)
   Genes: WP_028783422.1

13. Fructose-bisphosphatase, EC 3.1.3.11
   D-Fructose 1,6-bisphosphate + H2O -> D-Fructose 6-phosphate + Phosphate  (cytosol)
   Genes: WP_028783587.1 or WP_028784126.1

14. Phosphofructokinase, EC 2.7.1.11
   ATP + D-Fructose 6-phosphate -> ADP + D-Fructose 1,6-bisphosphate + H+  (cytosol)
   Genes: WP_028783436.1

15. Glucose-6-phosphate isomerase, EC 5.3.1.9
   D-Glucose 6-phosphate <-> D-Fructose 6-phosphate  (cytosol)
   Genes: WP_028783558.1

16. Glucose-6-phosphate phosphatase, EC 3.1.3.9
   D-Glucose 6-phosphate + H2O -> D-Glucose + Phosphate  (cytosol)
   Genes: WP_028784997.1

17. Hexokinase (D-glucose:ATP), EC 2.7.1.2
   ATP + D-Glucose -> ADP + D-Glucose 6-phosphate + H+  (cytosol)
   Genes: WP_028783209.1 or WP_028783877.1 or WP_028783917.1

18. 1,4-alpha-glucan branching enzyme (glycogen -> bglycogen), EC 2.4.1.18
   Glycogen -> Branching glycogen  (cytosol)
   Genes: WP_084315746.1

19. Glycogen debranching enzyme (bglycogen -> glycogen), EC 2.4.1.18
   Branching glycogen -> Glycogen  (cytosol)

20. Glycogen phosphorylase
   Glycogen + Phosphate -> D-Glucose 1-phosphate  (cytosol)
   Genes: WP_028784710.1 or WP_084315746.1

21. Glucose-1-phosphate adenylyltransferase, EC 2.7.7.27
   ATP + D-Glucose 1-phosphate + H+ -> ADPglucose + Diphosphate  (cytosol)
   Genes: WP_028783752.1 or WP_028784707.1 or WP_028784708.1

22. Glycogen synthase (ADPGlc), EC 2.4.1.21
   ADPglucose -> ADP + Glycogen + H+  (cytosol)
   Genes: WP_028783014.1 or WP_028784709.1

Genes: WP_028785075.1, WP_028783680.1, WP_028784129.1, WP_028784418.1, WP_028783587.1, WP_028784126.1, WP_028784997.1, WP_028783684.1, WP_028783422.1, WP_028782623.1, WP_084315746.1, WP_028784710.1, WP_028783014.1, WP_028784709.1, WP_028783752.1, WP_028784707.1, WP_028784708.1, WP_028783209.1, WP_028783877.1, WP_028783917.1, WP_028783215.1, WP_028782621.1, WP_028782622.1, WP_028782620.1, WP_028783436.1, WP_028783558.1, WP_028782958.1, WP_051353047.1, WP_051353314.1, WP_028783885.1, WP_037985758.1, WP_028783682.1

Subsystem: Glycolysis / Gluconeogenesis